# RNA biosynthesis > RNA polymerase III-dependent transcription > regulatory protein (MAF1)

Organism: Daucus carota
Source: MapMan bin assignment (PLAZA 5.0)

Genes assigned to this bin (1):
- DCAR_030202

Identifier: 15.4.7
Parent bin: RNA biosynthesis > RNA polymerase III-dependent transcription
